# Cellular respiration > glycolysis > cytosolic glycolysis > pyruvate kinase

Organism: Salvia bowleyana
Source: MapMan bin assignment (PLAZA 5.0)

Genes assigned to this bin (2):
- SalBow2G0938
- SalBow3G1962

Identifier: 2.1.1.8
Parent bin: Cellular respiration > glycolysis > cytosolic glycolysis
